Organism: Beta vulgaris subsp. vulgaris
Source: MapMan bin assignment (MapMan store resource 534)

Genes assigned to this bin (1):
- bv2_034750_ftmw

MapMan bin: RNA processing > RNA homeostasis > Exosome complex > associated co-factor activities > SUPERKILLER (SKI) regulation complex > associated EXO9 interaction GTPase (SKI7)
Identifier: 16.4.2.2.6.4
Parent bin: RNA processing > RNA homeostasis > Exosome complex > associated co-factor activities > SUPERKILLER (SKI) regulation complex
